Organism: Oropetium thomaeum
Source: MapMan bin assignment (PLAZA 5.0)

Mitochondrial dehydrogenase complex (12):
Ot_Chr10_g16865 Ot_Chr1_g04151 Ot_Chr1_g25720 Ot_Chr2_g15963 Ot_Chr2_g24229 Ot_Chr3_g22248 Ot_Chr4_g07933 Ot_Chr4_g19659 Ot_Chr5_g26934 Ot_Chr5_gn36310 Ot_Chr7_gn37847 Ot_Chr9_g14656

MapMan bin: Cellular respiration > pyruvate oxidation
Identifier: 2.2
Parent bin: Cellular respiration
Child terms with annotated genes: Cellular respiration > pyruvate oxidation > mitochondrial pyruvate dehydrogenase complex (12)
